Urate degradation in Deinococcus reticulitermitis

Class: Purine metabolism. Proteins placed by automatic annotation (unreviewed entries).

Sub-pathway: (S)-allantoin from urate
Step 1 of 3: factor independent urate hydroxylase (EC 1.7.3.3). Genes: SAMN04488058_11350 (A0A1H7AKZ1)
  urate + O2 + H2O = 5-hydroxyisourate + H2O2 [RHEA:21368]
Step 3 of 3: 2-oxo-4-hydroxy-4-carboxy-5-ureidoimidazoline decarboxylase (EC 4.1.1.97). Genes: SAMN04488058_11097 (A0A1H6ZTE1), SAMN04488058_11349 (A0A1H7AVX7)
  5-hydroxy-2-oxo-4-ureido-2,5-dihydro-1H-imidazole-5-carboxylate + H(+) = (S)-allantoin + CO2 [RHEA:26301]
